Organism: Hydrogenispora ethanolica. Proteins placed by automatic annotation (unreviewed entries).

Member: thymidylate synthase (FAD) (EC 2.1.1.148). Genes: thyX (EDC14_1004239, A0A4R1S4Z8)
  dUMP + (6R)-5,10-methylene-5,6,7,8-tetrahydrofolate + NADPH + H(+) = dTMP + (6S)-5,6,7,8-tetrahydrofolate + NADP(+) [RHEA:29043]

Pathway: dTTP biosynthesis (pyrimidine metabolism) in Hydrogenispora ethanolica.
